Glycosphingolipid metabolism in Esox lucius
Subsystem of 8010 (GEMsforTrophicLevels), a genome-scale metabolic model of Esox lucius. It holds 25 reactions and 111 genes.

- glucosylceramide pool + H2O => ceramide pool + glucose in the lysosome. HMR_0787 (EC 3.2.1.45), encoded by gba1.
- dehydroepiandrosterone sulfate + H2O => dehydroepiandrosterone + H+ + sulfate in the cytosol. HMR_0794 (EC 3.1.6.2), encoded by sts.
- H2O + SM pool => ceramide pool + H+ + phosphocholine in the lysosome. HMR_0797 (EC 3.1.4.12), encoded by smpd4 or smpd3 or LOC105022925 or smpd1 or smpd2b or LOC105027556.
- globoside + H2O => globotriaosylceramide + N-acetylgalactosamine in the lysosome. Beta-N-Acetylhexosaminidase (EC 3.2.1.52), encoded by hexb or hexa or hexd.
- globotriaosylceramide + H2O => galactose + LacCer pool in the lysosome. HMR_0804 (EC 3.2.1.52), encoded by hexb or hexa or hexd.
- GM1 + H2O => galactose + GM2 in the lysosome. HMR_0832 (EC 3.2.1.23), encoded by LOC105005862 and glb1l and glb1.
- GM2 + GM2A => GM2A-GM2 in the lysosome. HMR 0835, encoded by ENSELUG00000022351 or ENSELUG00000022382.
- GM2A-GM2 + H2O => GM2A + GM3 + N-acetylgalactosamine in the lysosome. Beta-N-Acetylhexosaminidase (EC 3.2.1.52), encoded by hexb or hexa or hexd.
- GM3 + H2O => LacCer pool + N-acetylneuraminate in the lysosome. HMR_0826 (EC 3.2.1.18), encoded by neu1 or ENSELUG00000009762 or neu3.1.
- H2O + GM4 => D-galactosyl-N-acylsphingosine + H+ + N-acetylneuraminate in the lysosome. HMR_0834 (EC 3.2.1.18), encoded by ticrr or neu1 or ENSELUG00000009762 or neu3.1.
- D-galactosyl-N-acylsphingosine + PAPS => H+ + PAP + sulfatide in the lysosome. HMR_0792 (EC 2.8.2.11), encoded by gal3st1a or ENSELUG00000021654.
- H2O + sulfatide => D-galactosyl-N-acylsphingosine + H+ + sulfate in the lysosome. HMR_0790 (EC 3.1.6.8), encoded by sulf2a or arsh or arsa or gnsb or ENSELUG00000026627.
- D-galactosyl-N-acylsphingosine + H2O => ceramide pool + glucose in the lysosome. Galactosylceramidase (EC 3.2.1.46), encoded by LOC105024731.
- H2O + psychosine => galactose + sphingosine in the lysosome. HMR_0914 (EC 3.2.1.46), encoded by LOC105024731. PMID 8281145.
- PAPS + psychosine <=> H+ + PAP + psychosine sulfate in the cytosol. HMR_0915 (EC 2.8.2.11), encoded by gal3st1a or ENSELUG00000021654. PMID 1330860.
- ceramide pool + UDP-galactose => D-galactosyl-N-acylsphingosine + H+ + UDP in the cytosol. HMR_0919 (EC 2.4.1.45), encoded by ugt8. PMID 9125199, 423891.
- D-galactosyl-N-acylsphingosine + UDP-galactose => digalactosylceramide + H+ + UDP in the cytosol. HMR_0924 (EC 2.4.1.-), encoded by ENSELUG00000001011 or glt8d1 or LOC105012103 or LOC105029590 or b4galt5 or b4galt6 or LOC105011432 or LOC105023487 or ENSELUG00000002916 or uggt2 or b3galt8 or pofut4 or ENSELUG00000004421 or ogt.1 or glt8d2 or LOC105031151 or b3gnt7 or LOC105008063 or b3glcta or LOC105021617 or LOC105026740 or poglut1 or b3gnt5a or ENSELUG00000009699 or b4galt3 or galnt6 or LOC114840869 or ENSELUG00000011422 or ENSELUG00000011433 or ENSELUG00000011960 or pigb or ENSELUG00000012534 or alg1 or galnt7 or LOC105018584 or b3gnt2b or LOC105005742 or gcnt7 or LOC105026315 or b3gntl1 or ENSELUG00000015715 or ENSELUG00000016074 or LOC105029589 or LOC105012891 or ENSELUG00000017468 or pofut3 or ENSELUG00000018112 or LOC105009532 or b3galnt2 or b4galnt4a or LOC105021088 or LOC105008881 or LOC105022921 or LOC105022912 or ENSELUG00000019587 or ENSELUG00000019634 or LOC105022911 or ENSELUG00000019751 or ENSELUG00000020175 or pomgnt1 or b4galnt3b or ENSELUG00000021747 or b4galt4 or LOC105012104 or ENSELUG00000022353 or b4galt7 or pigv or b4galt1l or uggt1 or ENSELUG00000023926 or ENSELUG00000024224 or stt3a or ENSELUG00000026673 or ENSELUG00000027513 or ENSELUG00000027870 or ENSELUG00000028252 or ENSELUG00000028821 or ENSELUG00000030896 or ENSELUG00000031979 or ENSELUG00000032126 or ENSELUG00000033504 or ENSELUG00000033738. PMID 7930586.
- ceramide pool + UDP-galactose => D-galactosyl-N-acylsphingosine + H+ + UDP in the Golgi apparatus. HMR_0920 (EC 2.4.1.45), encoded by ugt8. PMID 9125199, 423891.
- D-galactosyl-N-acylsphingosine + UDP-galactose => digalactosylceramide + H+ + UDP in the Golgi apparatus. HMR_0925 (EC 2.4.1.-), encoded by ENSELUG00000001011 or glt8d1 or LOC105012103 or LOC105029590 or b4galt5 or b4galt6 or LOC105011432 or LOC105023487 or ENSELUG00000002916 or uggt2 or b3galt8 or pofut4 or ENSELUG00000004421 or ogt.1 or glt8d2 or LOC105031151 or b3gnt7 or LOC105008063 or b3glcta or LOC105021617 or LOC105026740 or poglut1 or b3gnt5a or ENSELUG00000009699 or b4galt3 or galnt6 or LOC114840869 or ENSELUG00000011422 or ENSELUG00000011433 or ENSELUG00000011960 or pigb or ENSELUG00000012534 or alg1 or galnt7 or LOC105018584 or b3gnt2b or LOC105005742 or gcnt7 or LOC105026315 or b3gntl1 or ENSELUG00000015715 or ENSELUG00000016074 or LOC105029589 or LOC105012891 or ENSELUG00000017468 or pofut3 or ENSELUG00000018112 or LOC105009532 or b3galnt2 or b4galnt4a or LOC105021088 or LOC105008881 or LOC105022921 or LOC105022912 or ENSELUG00000019587 or ENSELUG00000019634 or LOC105022911 or ENSELUG00000019751 or ENSELUG00000020175 or pomgnt1 or b4galnt3b or ENSELUG00000021747 or b4galt4 or LOC105012104 or ENSELUG00000022353 or b4galt7 or pigv or b4galt1l or uggt1 or ENSELUG00000023926 or ENSELUG00000024224 or stt3a or ENSELUG00000026673 or ENSELUG00000027513 or ENSELUG00000027870 or ENSELUG00000028252 or ENSELUG00000028821 or ENSELUG00000030896 or ENSELUG00000031979 or ENSELUG00000032126 or ENSELUG00000033504 or ENSELUG00000033738. PMID 7930586.
- ceramide pool + UDP-galactose => D-galactosyl-N-acylsphingosine + H+ + UDP in the endoplasmic reticulum. HMR_0921 (EC 2.4.1.45), encoded by ugt8. PMID 9125199, 423891.
- glucosylceramide pool + UDP-galactose => H+ + LacCer pool + UDP in the cytosol. HMR_0926 (EC 2.4.1.-), encoded by ENSELUG00000001011 or glt8d1 or LOC105012103 or LOC105029590 or b4galt5 or b4galt6 or LOC105011432 or LOC105023487 or ENSELUG00000002916 or uggt2 or b3galt8 or pofut4 or ENSELUG00000004421 or ogt.1 or glt8d2 or LOC105031151 or b3gnt7 or LOC105008063 or b3glcta or LOC105021617 or LOC105026740 or poglut1 or b3gnt5a or ENSELUG00000009699 or b4galt3 or galnt6 or LOC114840869 or ENSELUG00000011422 or ENSELUG00000011433 or ENSELUG00000011960 or pigb or ENSELUG00000012534 or alg1 or galnt7 or LOC105018584 or b3gnt2b or LOC105005742 or gcnt7 or LOC105026315 or b3gntl1 or ENSELUG00000015715 or ENSELUG00000016074 or LOC105029589 or LOC105012891 or ENSELUG00000017468 or pofut3 or ENSELUG00000018112 or LOC105009532 or b3galnt2 or b4galnt4a or LOC105021088 or LOC105008881 or LOC105022921 or LOC105022912 or ENSELUG00000019587 or ENSELUG00000019634 or LOC105022911 or ENSELUG00000019751 or ENSELUG00000020175 or pomgnt1 or b4galnt3b or ENSELUG00000021747 or b4galt4 or LOC105012104 or ENSELUG00000022353 or b4galt7 or pigv or b4galt1l or uggt1 or ENSELUG00000023926 or ENSELUG00000024224 or stt3a or ENSELUG00000026673 or ENSELUG00000027513 or ENSELUG00000027870 or ENSELUG00000028252 or ENSELUG00000028821 or ENSELUG00000030896 or ENSELUG00000031979 or ENSELUG00000032126 or ENSELUG00000033504 or ENSELUG00000033738. PMID 11172001.
- UDP-galactose + ceramide pool => H+ + UDP + D-galactosyl-N-acylsphingosine in the extracellular. N-Acylsphingosine Galactosyltransferase (EC 2.4.1.47), no gene assigned. PMID 423891, 9125199.
- UDP-galactose + ceramide pool => H+ + UDP + D-galactosyl-N-acylsphingosine in the nucleus. N-Acylsphingosine Galactosyltransferase (EC 2.4.1.47), no gene assigned. PMID 423891, 9125199.
- PAPS + psychosine => H+ + PAP + psychosine sulfate in the Golgi apparatus. Galactosylceramide Sulfotransferase (EC 2.8.2.11), encoded by gal3st1a or ENSELUG00000021654. PMID 1330860.
- PAPS + Galactosyl Glucosyl Ceramide => PAP + lactosylceramide sulfate in the Golgi apparatus. Galactosylceramide Sulfotransferase (EC 2.8.2.11), encoded by gal3st1a or ENSELUG00000021654. PMID 1330860.

Genes: gba1, sulf2a, arsh, arsa, gnsb, ENSELUG00000026627, gal3st1a, ENSELUG00000021654, LOC105024731, sts, smpd4, smpd3, LOC105022925, smpd1, smpd2b, LOC105027556, hexb, hexa, hexd, neu1, ENSELUG00000009762, neu3.1, LOC105005862, glb1l, glb1, ticrr, ENSELUG00000022351, ENSELUG00000022382, ugt8, ENSELUG00000001011, glt8d1, LOC105012103, LOC105029590, b4galt5, b4galt6, LOC105011432, LOC105023487, ENSELUG00000002916, uggt2, b3galt8, pofut4, ENSELUG00000004421, ogt.1, glt8d2, LOC105031151, b3gnt7, LOC105008063, b3glcta, LOC105021617, LOC105026740, poglut1, b3gnt5a, ENSELUG00000009699, b4galt3, galnt6, LOC114840869, ENSELUG00000011422, ENSELUG00000011433, ENSELUG00000011960, pigb, ENSELUG00000012534, alg1, galnt7, LOC105018584, b3gnt2b, LOC105005742, gcnt7, LOC105026315, b3gntl1, ENSELUG00000015715, ENSELUG00000016074, LOC105029589, LOC105012891, ENSELUG00000017468, pofut3, ENSELUG00000018112, LOC105009532, b3galnt2, b4galnt4a, LOC105021088, LOC105008881, LOC105022921, LOC105022912, ENSELUG00000019587, ENSELUG00000019634, LOC105022911, ENSELUG00000019751, ENSELUG00000020175, pomgnt1, b4galnt3b, ENSELUG00000021747, b4galt4, LOC105012104, ENSELUG00000022353, b4galt7, pigv, b4galt1l, uggt1, ENSELUG00000023926, ENSELUG00000024224, stt3a, ENSELUG00000026673, ENSELUG00000027513, ENSELUG00000027870, ENSELUG00000028252, ENSELUG00000028821, ENSELUG00000030896, ENSELUG00000031979, ENSELUG00000032126, ENSELUG00000033504, ENSELUG00000033738